AGORA2 Sinobacterium caligoides DSM 100316: Reactions with no subsystem
Organism: Sinobacterium caligoides DSM 100316
20 reactions and 15 genes.

1. ATP synthase (four protons for one ATP), periplasmatic (ATPS4pp)
   ADP [cytosol] + 4 proton [periplasm] + hydrogenphosphate [cytosol] -> ATP [cytosol] + Water [cytosol] + 3 proton [cytosol]

2. cytochrome-c oxidase (2 protons) (CYO1b), EC 1.9.3.1
   2 Ferrocytochrome C + 2 proton + 0.5 O2 -> 2 Ferricytochrome c + Water  (cytosol)
   Genes: Sinobacterium_caligoides_DSM_100316__.RAST.CDS.1423 or Sinobacterium_caligoides_DSM_100316__.RAST.CDS.3352 or Sinobacterium_caligoides_DSM_100316__.RAST.CDS.779 or Sinobacterium_caligoides_DSM_100316__.RAST.CDS.1422 or Sinobacterium_caligoides_DSM_100316__.RAST.CDS.1424 or Sinobacterium_caligoides_DSM_100316__.RAST.CDS.3351 or Sinobacterium_caligoides_DSM_100316__.RAST.CDS.1421 or Sinobacterium_caligoides_DSM_100316__.RAST.CDS.777 or Sinobacterium_caligoides_DSM_100316__.RAST.CDS.776 or Sinobacterium_caligoides_DSM_100316__.RAST.CDS.3349

3. cytochrome-c oxidase (H+/e- = 2), periplasmatic (CYOO3pp)
   2 Ferrocytochrome C [cytosol] + 6 proton [cytosol] + 0.5 O2 [cytosol] -> 2 Ferricytochrome c [cytosol] + Water [cytosol] + 4 proton [periplasm]

4. cytochrome oxidase bd (ubiquinol-8: 2 protons), periplasmatic (CYTBDpp)
   2 proton [cytosol] + 0.5 O2 [cytosol] + Ubiquinol-8 [cytosol] -> Water [cytosol] + 2 proton [periplasm] + Ubiquinone-8 [cytosol]

5. hydrogenase (ubiquinone-8: 2 protons), periplasmatic (HYD1pp)
   Hydrogen [cytosol] + 2 proton [cytosol] + Ubiquinone-8 [cytosol] -> 2 proton [periplasm] + Ubiquinol-8 [cytosol]

6. NADH dehydrogenase (ubiquinone-8 ) (NADH5), EC 1.6.5.3
   proton + Nicotinamide adenine dinucleotide - reduced + Ubiquinone-8 -> Nicotinamide adenine dinucleotide + Ubiquinol-8  (cytosol)
   Genes: Sinobacterium_caligoides_DSM_100316__.RAST.CDS.333

7. Nitrate reductase (Ubiquinol-8), periplasmatic (NO3R1pp)
   2 proton [cytosol] + Nitrate [cytosol] + Ubiquinol-8 [cytosol] -> Water [cytosol] + 2 proton [periplasm] + Nitrite [cytosol] + Ubiquinone-8 [cytosol]

8. nitrite Reductase (NADH) (NTRIR2x), EC 1.7.1.15
   5 proton + 3 Nicotinamide adenine dinucleotide - reduced + Nitrite -> 2 Water + 3 Nicotinamide adenine dinucleotide + Ammonium  (cytosol)
   Genes: Sinobacterium_caligoides_DSM_100316__.RAST.CDS.1873 and Sinobacterium_caligoides_DSM_100316__.RAST.CDS.1872 and Sinobacterium_caligoides_DSM_100316__.RAST.CDS.2342

9. Nitrite reductase (NADP) (NTRIR2y), EC 1.7.1.4
   5 proton + 3 Nicotinamide adenine dinucleotide phosphate - reduced + Nitrite -> 2 Water + 3 Nicotinamide adenine dinucleotide phosphate + Ammonium  (cytosol)
   Genes: Sinobacterium_caligoides_DSM_100316__.RAST.CDS.1872 or Sinobacterium_caligoides_DSM_100316__.RAST.CDS.1873

10. cytochrome oxidase bd (menaquinol-8: 2 protons), periplasmatic (CYTBD2pp)
   2 proton [cytosol] + Menaquinol 8 [cytosol] + 0.5 O2 [cytosol] -> Water [cytosol] + 2 proton [periplasm] + Menaquinone 8 [cytosol]

11. NADH dehydrogenase (menaquinone-8 & 0 protons) (NADH10), EC 1.6.5.3
   proton + Menaquinone 8 + Nicotinamide adenine dinucleotide - reduced -> Menaquinol 8 + Nicotinamide adenine dinucleotide  (cytosol)
   Genes: Sinobacterium_caligoides_DSM_100316__.RAST.CDS.333

12. Dimethyl sulfoxide reductase (Menaquinol 8) (DMSOR1), EC 1.8.5.3
   Dimethyl sulfoxide + Menaquinol 8 -> Dimethyl sulfide + Water + Menaquinone 8  (cytosol)
   Genes: unknown genes and Sinobacterium_caligoides_DSM_100316__.RAST.CDS.2341

13. bio1
   0.0030965 10-Formyltetrahydrofolate + 0.0030965 2-Demethylmenaquinone 8 + 0.0030965 5-Methyltetrahydrofolate + 0.0030965 acyl carrier protein + 0.025011 Peptidoglycan polymer (n subunits) + 0.0030965 Adenosylcobalamin + 0.42793 L-alanine + 0.0030965 S-Adenosyl-L-methionine + 0.2467 L-arginine + 0.20083 L-asparagine + 0.20083 L-aspartate + 40.1102 ATP + 0.0030965 calcium(2+) + 0.0030965 Chloride + 0.010648 cardiolipin (tetraoctadecanoyl, n-C18:0) + 0.010648 cardiolipin (14-methyl-hexadecanoyl, anteiso-C17) + 0.010648 cardiolipin (15-methyl-hexadecanoyl, iso-C17) + 0.0030965 Coenzyme A + 0.0030965 Co2+ + 0.025011 core oligosaccharide lipid A + 0.084104 CTP + 0.0030965 Cu2+ + 0.076147 L-cysteine + 0.01603 dATP + 0.016012 dCTP + 0.016012 dGTP + DNA replication + 0.02504 dTDP-L-rhamnose + 0.01603 dTTP + 0.0030965 Flavin adenine dinucleotide oxidized + 0.0030965 Fe2+ + 0.0030965 Fe3+ + 0.21909 L-glutamine + 0.21909 L-glutamate + 0.50987 Glycine + 0.0030965 Reduced glutathione + 0.13541 GTP + 35.5403 Water + 0.079264 L-histidine + 0.2418 L-isoleucine + 0.0030965 potassium + 0.02504 KDO(2)-lipid IV(A) with laurate + 0.37539 L-leucine + 0.28544 L-lysine + 0.1278 L-methionine + 0.0030965 magnesium + 0.0030965 Mn2+ + 0.0030965 Menaquinone 8 + 0.0030965 Nicotinamide adenine dinucleotide + 0.0030965 Nicotinamide adenine dinucleotide phosphate + 0.010648 phosphatidylethanolamine (dioctadecanoyl, n-C18:0) + 0.010648 Phosphatidylethanolamine (14-methyl-hexadecanoyl, anteiso-C17) + 0.010648 Phosphatidylethanolamine (15-methyl-hexadecanoyl, iso-C17) + 0.010648 Phosphatidylglycerol (dioctadecanoyl, n-C18:0) + 0.010648 Phosphatidylglycerol (14-methyl-hexadecanoyl, anteiso-C17) + 0.010648 Phosphatidylglycerol (15-methyl-hexadecanoyl, iso-C17) + 0.15452 L-phenylalanine + 0.0030965 Protoheme + 0.18435 L-proline + Protein biosynthesis + 0.0030965 Putrescine + 0.0030965 Pyridoxal 5-phosphate + 0.0030965 Ubiquinone-8 + 0.0030965 Riboflavin + RNA transcription + 0.17946 L-serine + 0.0030965 Siroheme + 0.0030965 sulfate + 0.0030965 Spermidine + 0.0030965 5,6,7,8-Tetrahydrofolate + 0.0030965 Thiamine diphosphate + 0.21107 L-threonine + 0.047202 L-tryptophan + 0.12068 L-tyrosine + 0.025011 Undecaprenyl diphosphate + 0.090832 UTP + 0.35223 L-valine + 0.0030965 Zinc -> 0.025011 Peptidoglycan polymer (n-1 subunits) + 40 ADP + 0.0030965 apoprotein + Produced biomass + 0.0030965 Cobinamide + 0.0030965 5,6-Dimethylbenzimidazole + 40 proton + 39.9969 hydrogenphosphate + 0.4846 Diphosphate  (cytosol)

14. Nitrate reductase (Menaquinol-8), periplasmatic (NO3R2pp)
   2 proton [cytosol] + Menaquinol 8 [cytosol] + Nitrate [cytosol] -> Water [cytosol] + 2 proton [periplasm] + Menaquinone 8 [cytosol] + Nitrite [cytosol]

15. Trimethylamine N-oxide reductase (menaquinol 8) (TMAOR1), EC 1.6.6.9
   proton + Menaquinol 8 + Trimethylamine N-oxide -> Water + Menaquinone 8 + trimethylamine  (cytosol)
   Genes: unknown genes and Sinobacterium_caligoides_DSM_100316__.RAST.CDS.2341

16. Trimethylamine N-oxide reductase menaquinol 8 (extracellular) irreversible, periplasmatic (TMAOR1epp)
   proton [periplasm] + Menaquinol 8 [cytosol] + Trimethylamine N-oxide [periplasm] -> Water [periplasm] + Menaquinone 8 [cytosol] + trimethylamine [periplasm]

17. Trimethylamine N-oxide reductase demethylmenaquinol 8 (extracellular), periplasmatic (TMAOR2epp)
   2-Demethylmenaquinol 8 [cytosol] + proton [periplasm] + Trimethylamine N-oxide [periplasm] <-> 2-Demethylmenaquinone 8 [cytosol] + Water [periplasm] + trimethylamine [periplasm]

18. NADH dehydrogenase (demethylmenaquinone-8 & 0 protons) (NADH9), EC 1.6.5.3
   2-Demethylmenaquinone 8 + proton + Nicotinamide adenine dinucleotide - reduced -> 2-Demethylmenaquinol 8 + Nicotinamide adenine dinucleotide  (cytosol)
   Genes: Sinobacterium_caligoides_DSM_100316__.RAST.CDS.333

19. Dimethyl sulfoxide reductase (Demethylmenaquinol 8) (DMSOR2), EC 1.8.5.3
   2-Demethylmenaquinol 8 + Dimethyl sulfoxide -> 2-Demethylmenaquinone 8 + Dimethyl sulfide + Water  (cytosol)
   Genes: Sinobacterium_caligoides_DSM_100316__.RAST.CDS.2341 and unknown genes

20. Trimethylamine N-oxide reductase (demethylmenaquinol 8) (TMAOR2), EC 1.6.6.9
   2-Demethylmenaquinol 8 + proton + Trimethylamine N-oxide -> 2-Demethylmenaquinone 8 + Water + trimethylamine  (cytosol)
   Genes: Sinobacterium_caligoides_DSM_100316__.RAST.CDS.2341 and unknown genes

Genes: Sinobacterium_caligoides_DSM_100316__.RAST.CDS.1423, Sinobacterium_caligoides_DSM_100316__.RAST.CDS.3352, Sinobacterium_caligoides_DSM_100316__.RAST.CDS.779, Sinobacterium_caligoides_DSM_100316__.RAST.CDS.1422, Sinobacterium_caligoides_DSM_100316__.RAST.CDS.1424, Sinobacterium_caligoides_DSM_100316__.RAST.CDS.3351, Sinobacterium_caligoides_DSM_100316__.RAST.CDS.1421, Sinobacterium_caligoides_DSM_100316__.RAST.CDS.777, Sinobacterium_caligoides_DSM_100316__.RAST.CDS.776, Sinobacterium_caligoides_DSM_100316__.RAST.CDS.3349, Sinobacterium_caligoides_DSM_100316__.RAST.CDS.2341, Sinobacterium_caligoides_DSM_100316__.RAST.CDS.333, Sinobacterium_caligoides_DSM_100316__.RAST.CDS.1873, Sinobacterium_caligoides_DSM_100316__.RAST.CDS.1872, Sinobacterium_caligoides_DSM_100316__.RAST.CDS.2342